# Cell cycle organisation > organelle division > plastid division > peptidoglycan system > GlcNAc:UDP-N-acetylmuramic acid pentapeptide-PP-undecaprenol formation > enzyme MurG

Organism: Oryza brachyantha
Source: MapMan bin assignment (PLAZA 5.0)

Genes assigned to this bin (1):
- OB01G27270

Identifier: 13.6.1.8.3.2
Parent bin: Cell cycle organisation > organelle division > plastid division > peptidoglycan system > GlcNAc:UDP-N-acetylmuramic acid pentapeptide-PP-undecaprenol formation
